Fatty acid beta-oxidation in Salinigranum rubrum

Class: Lipid metabolism. Proteins placed by automatic annotation (unreviewed entries).

Other members. Genes: C2R22_11655 (A0A2I8VJW5)
